EMBL GEMs Buchnera aphidicola str Sg Schizaphis graminum: Methionine Metabolism
Organism: Buchnera aphidicola str Sg Schizaphis graminum
6 reactions and 3 genes.
The model file names no subsystems; reactions are grouped by the subsystem or pathway that their identifiers have in BiGG, VMH, KEGG or MetaCyc, so a group may be only a fragment of its pathway.

reaction | equation | compartment | EC | gene rule | PMID
Adenosylhomocysteinase | S-Adenosyl-L-homocysteine + H2O ⇌ Adenosine + L-Homocysteine | cytosol | 3.3.1.1 | - | -
Methionine synthase | 5-Methyltetrahydrofolate + L-Homocysteine → H+ + L-Methionine + 5,6,7,8-Tetrahydrofolate | cytosol | 2.1.1.13 | WP_011053568.1 | -
Methionine adenosyltransferase | ATP + H2O + L-Methionine → S-Adenosyl-L-methionine + Phosphate + Diphosphate | cytosol | 2.5.1.6 | WP_011053912.1 | -
Cytosine 5 methyltransferase | S-Adenosyl-L-methionine + Cytosine ⇌ S-Adenosyl-L-homocysteine + H+ + 5-Methylcytosine | cytosol | 2.1.1.37 | - | -
S-adenosylhomocysteine nucleosidase | S-Adenosyl-L-homocysteine + H2O → Adenine + S-Ribosyl-L-homocysteine | cytosol | 3.2.2.9 | WP_011053735.1 | -
METS | 5-Methyltetrahydrofolate + L-Homocysteine → L-Methionine + 5,6,7,8-Tetrahydrofolate | cytosol | 2.1.1.13 | WP_011053568.1 | -